Pathway: Arachidonic acid metabolism - Streptomyces bingchenggensis
KEGG pathway sbh00590
Organism: Streptomyces bingchenggensis (Prokaryotes > Bacteria > Actinomycetota > Streptomyces)
Projected from a reference pathway through KEGG orthologs, so not all of it need apply to this organism.
Class: Metabolism > Lipid metabolism

Reactions
- Prostaglandin E2 => Prostaglandin F2alpha. Prostaglandin F2alpha + NADP+ <=> Prostaglandin E2 + NADPH + H+ (R02581, EC 1.1.1.184, 1.1.1.189). Catalysed by carbonyl reductase 1: SBI_00264.
